selenate reduction

Organism: Zea mays HP301
Source: MaizeGDB_E2P2_HP301 E2P2 pathway table (computationally predicted pathway/genome database)

Reactions in order:
1. selenate + ATP + 2 H+ => adenosine 5'-phosphoselenate + diphosphate (EC 2.7.7.4; RXN-12720)
   enzyme: sulfate adenylyltransferase, encoded by Zm00027ab049510, Zm00027ab057280, Zm00027ab090320, Zm00027ab187710, Zm00027ab218950
2. adenosine 5'-phosphoselenate + 2 glutathione => selenite + AMP + glutathione disulfide + 3 H+ (EC 1.8.4.9; RXN-12721)
   enzyme: adenylyl-sulfate reductase (glutathione), encoded by Zm00027ab106430, Zm00027ab139330, Zm00027ab327250
3. selenite + 4 glutathione + 2 H+ => selenodiglutathione + glutathione disulfide + 3 H2O (RXN-12864; spontaneous)
4. selenodiglutathione + NADPH + H+ => glutathioselenol + glutathione + NADP+ (EC 1.8.1; RXN-12865)
   no enzyme is linked to this step in the database
5. glutathioselenol + NADPH + H+ => hydrogen selenide + glutathione + NADP+ (EC 1.8.1; RXN-12867)
   no enzyme is linked to this step in the database

Genes (8): Zm00027ab049510, Zm00027ab057280, Zm00027ab090320, Zm00027ab187710, Zm00027ab218950, Zm00027ab106430, Zm00027ab139330, Zm00027ab327250

Identifier: PWY-6932
Synonyms: selenium metabolism; selenium assimilation
Pathway class: Selenium Metabolism
Linked pathways: hydrogen sulfide -> L-cysteine biosynthesis I
Evidence in the reference record: computational

Summary (from the reference record of this pathway):
General Background Selenium is an essential micronutrient for animals and humans but has not yet been proven to be an essential micronutrient for land plants [PMID 11683552, 16307305]. There is evidence, however, of Chlamydomonas proteins that contains a selenocysteine residue suggesting that algal species might also require Se0 [PMID 17105189, 12110581]. The health requirement of Se0 for humans and animals can be met by crops and forage plants that contain selenocompounds. Helianthus annuus among the oilseed crops was shown to be a good source for this micronutrient [PMID 15012198]. Despite its importance as a micronutrient, higher concentrations of Se0 are toxic to humans, other animals, and plants largely because transporters and enzymes involved in sulfur and sulfo-compound metabolism can often erroneously substitute Se0 for sulfur and can misincorporate seleno-amino acids into proteins [PMID 21913064, 12753978, 16661781]. In general, plants take up both selenate and selenite from soil. A series of reduction steps converts selenate to selenide / hydrogen selenide and this is assimilated into the seleno-amino acids selenocysteine and selenomethionine [PMID 19309459]. About This Pathway In many plant species the metabolism of selenium appears to mirror the metabolism of sulfur and often uses the same enzymes. Therefore, although this pathway has not been completely elucidated in plants, it has been built based on the comparable reductive sulfur assimilation pathway found in plants [PMID 16307305]. As in the sulfur reduction pathway, the ATP sulfurylase enzyme appears to catalyze the first step in selenium reduction. This claim is supported by the finding that overexpression of an Arabiopsis ATP sulfurylase promotes selenate reduction [PMID 9880353, 15941393]. The second step in the pathway is still being investigated. There is evidence for non-enzymatic conversion of adenosine 5'-phosphoselenate to selenite in vitro [PMID 328009], but selenite reductase activity has been observed in planta and has been measured in a number of selenium hyperaccumulators [PMID 15941393]. The latter part of the pathway is believed to differ from the parallel sulfur pathway. To date, there is no evidence that a sulfite reductase enzyme is needed to catalyze the transformation of selenite to hydrogen selenide in plants. Rather, evidence collected using pea chloroplasts suggests that this reaction can proceed non-enzymatically and uses both glutathione and NADPH as reducing agents. Expected intermediates are glutathioselenol and glutathioselenol. Analyses of the overall reduction of selenate to organic selenium suggest that the first step of selenate reduction is rate-limiting [PMID 9701603]. This pathway is believed to occur in the choloroplast [PMID 12753978].
